# Naphthalene degradation - Pseudomonas fragi
KEGG pathway pfz00626
Organism: Pseudomonas fragi (Prokaryotes > Bacteria > other Gammaproteobacteria > Pseudomonas)
The steps and any description are KEGG's general ones. This genome's genes are matched to them by orthology.
Only part of this genome's gene assignments is listed here.
Class: Metabolism > Xenobiotics biodegradation and metabolism

[Reactions]
* 1-Hydroxymethylnaphthalene => 1-Naphthaldehyde. 1-Hydroxymethylnaphthalene + NAD+ <=> 1-Naphthaldehyde + NADH + H+ (R06917, EC 1.1.1.1). Catalysed by S-(hydroxymethyl)glutathione dehydrogenase / alcohol dehydrogenase: AV641_17825; alcohol dehydrogenase: AV641_16785.
* (2-Naphthyl)methanol => 2-Naphthaldehyde. (2-Naphthyl)methanol + NAD+ <=> 2-Naphthaldehyde + NADH + H+ (R06927, EC 1.1.1.1). Catalysed by S-(hydroxymethyl)glutathione dehydrogenase / alcohol dehydrogenase: AV641_17825; alcohol dehydrogenase: AV641_16785.
